Hexose metabolism in Sediminispirochaeta smaragdinae DSM 11293

Class: Carbohydrate metabolism. Proteins placed by automatic annotation (unreviewed entries).

Member: aldose 1-epimerase (EC 5.1.3.3). Genes: Spirs_2336 (E1R1S5)
  alpha-D-glucose = beta-D-glucose [RHEA:10264]
